UDP-alpha-D-xylose biosynthesis in Caenorhabditis elegans

Class: Nucleotide-sugar biosynthesis. Proteins placed by automatic annotation (unreviewed entries).

Sub-pathway: UDP-alpha-D-xylose from UDP-alpha-D-glucuronate
Step 1 of 1: UDP-glucuronate decarboxylase (EC 4.1.1.35). Genes: sqv-1 (CELE_D2096.4, G5EF65)
  UDP-alpha-D-glucuronate + H(+) = UDP-alpha-D-xylose + CO2 [RHEA:23916]

Not placed at a step:
Other members. Genes: Q7JTZ9
